Thiamine diphosphate biosynthesis in Lactobacillus iners DSM 13335

Class: Cofactor biosynthesis. Proteins placed by automatic annotation (unreviewed entries).

Member: tRNA uracil 4-sulfurtransferase (EC 2.8.1.4). Genes: thiI (HMPREF0520_1173, C8PDK3)
  [ThiI sulfur-carrier protein]-S-sulfanyl-L-cysteine + a uridine in tRNA + 2 reduced [2Fe-2S]-[ferredoxin] + ATP + H(+) = [ThiI sulfur-carrier protein]-L-cysteine + a 4-thiouridine in tRNA + 2 oxidized [2Fe-2S]-[ferredoxin] + AMP + diphosphate [RHEA:24176]
  [ThiS sulfur-carrier protein]-C-terminal Gly-Gly-AMP + S-sulfanyl-L-cysteinyl-[cysteine desulfurase] + AH2 = [ThiS sulfur-carrier protein]-C-terminal-Gly-aminoethanethioate + L-cysteinyl-[cysteine desulfurase] + A + AMP + 2 H(+) [RHEA:43340]
